D-ribose degradation in Sphaerotilus montanus

Class: Carbohydrate metabolism. Proteins placed by automatic annotation (unreviewed entries).

Sub-pathway: D-ribose 5-phosphate from beta-D-ribopyranose
Step 2 of 2: ribokinase (EC 2.7.1.15). Genes: rbsK (BDD16_001931, A0A7Y9R0F8)
  D-ribose + ATP = D-ribose 5-phosphate + ADP + H(+) [RHEA:13697]
